Cofactor and Prosthetic Group Biosynthesis in Candidatus Accumulibacter phosphatis
Subsystem of KBase model GCF_000024165.1, a genome-scale metabolic model of Candidatus Accumulibacter phosphatis. It holds 5 reactions and 7 genes.
The model file names no subsystems; reactions are grouped by the subsystem or pathway that their identifiers have in BiGG, VMH, KEGG or MetaCyc, so a group may be only a fragment of its pathway.

1. Biotin synthase (rxn08180_c0), EC 2.8.1.6
   S-Adenosyl-L-methionine + S + Dethiobiotin => L-Methionine + H+ + BIOT + 5'-Deoxyadenosine  (cytosol)
   Genes: CAP2UW1_RS01400

2. 2C-methyl-D-erythritol 2,4 cyclodiphosphate dehydratase (rxn05293_c0)
   NADH + H+ + 2-C-methyl-D-erythritol2-4-cyclodiphosphate => H2O + NAD + 1-Hydroxy-2-methyl-2-butenyl 4-diphosphate  (cytosol)
   Genes: CAP2UW1_RS10490

3. thiazole phosphate synthesis (rxn09310_c0)
   ATP + L-Tyrosine + L-Cysteine + 1-deoxy-D-xylulose5-phosphate => H2O + CO2 + PPi + AMP + L-Alanine + 2 H+ + 4-Methyl-5--2-phosphoethyl-thiazole + 4-Hydroxy-benzylalcohol  (cytosol)
   Genes: CAP2UW1_RS04740 and CAP2UW1_RS04735 and CAP2UW1_RS10040 and CAP2UW1_RS07485

4. Cobalt-precorrin-2 C(20)-methyltransferase (rxn04046_c0), EC 2.1.1.151
   S-Adenosyl-L-methionine + 2 H+ + Cobalt-precorrin 2 <=> S-Adenosyl-homocysteine + Cobalt-precorrin 3  (cytosol)
   Genes: CAP2UW1_RS13030

5. S-adenosylmethione:2-demethylmenaquinone methyltransferase (rxn10094_c0)
   S-Adenosyl-L-methionine + 2-Demethylmenaquinone 8 => S-Adenosyl-homocysteine + H+ + Menaquinone 8  (cytosol)